Organism: Manihot esculenta
Source: MapMan bin assignment (MapMan store resource 540)

Component (1):
- LOC110620504 (ribosome production factor 2 homolog)

Component (1):
- LOC110630640 (ribosome biogenesis regulatory protein homolog)

MapMan bin: Protein biosynthesis > ribosome biogenesis > large ribosomal subunit (LSU) > LSU processome > pre-60S ribosomal subunit nuclear assembly > ARPF2-ARRS1 assembly complex
Identifier: 17.1.2.2.1.11
Parent bin: Protein biosynthesis > ribosome biogenesis > large ribosomal subunit (LSU) > LSU processome > pre-60S ribosomal subunit nuclear assembly
Child terms with annotated genes: Protein biosynthesis > ribosome biogenesis > large ribosomal subunit (LSU) > LSU processome > pre-60S ribosomal subunit nuclear assembly > ARPF2-ARRS1 assembly complex > component ARPF2 (1); Protein biosynthesis > ribosome biogenesis > large ribosomal subunit (LSU) > LSU processome > pre-60S ribosomal subunit nuclear assembly > ARPF2-ARRS1 assembly complex > component ARRS1 (1)
